Cellular respiration > oxidative phosphorylation > NADH dehydrogenase complex > non-core modules > alpha subcomplex > component NDUFA6
Zea mays, MapMan bin assignment (PLAZA 5.0)

Identifier: 2.4.1.4.1.5
Parent bin: Cellular respiration > oxidative phosphorylation > NADH dehydrogenase complex > non-core modules > alpha subcomplex

Genes assigned to this bin (1):
- LOC100194239 (uncharacterized LOC100194239)
